Choline biosynthesis III

Organism: Malus domestica
Source: Plant Reactome R-MDO-1119276; GO: choline biosynthetic process (GO:0042425)

Inferred computationally, by protein orthology, from the curated rice pathway; names of forms and residue numbers follow that pathway's proteins.

Part of: Fatty acid and lipid metabolism

Steps in order:

Step 1. phosphoryl-choline+CTP->CDP-choline+diphosphate
Inputs: ChoP + CTP
Outputs: CDP-Cho + PPi
Compartment: cytosol
Enzyme or catalyst: Homologues of choline-phosphate cytidylyltransferase, choline-phosphate cytidylyltransferase activity (EC 2.7.7.15)
Where:
  ChoP = phosphocholine
  CDP-Cho = CDP-choline
  Homologues of choline-phosphate cytidylyltransferase = any of MD17G0113600, LOC103435306, LOC103445997, MD09G0121400
Follows, from another pathway: Choline biosynthesis I
Leads to: step 2

Step 2. CDP-choline+1,2-diacylglycerol->phosphatidylcholine+CMP
Inputs: DAG + CDP-Cho
Outputs: PC + CMP
Compartment: cytosol
Enzyme or catalyst: Homologues of Diacylglycerol cholinephosphotransferase, diacylglycerol cholinephosphotransferase activity (EC 2.7.8.2)
Where:
  DAG = 1,2-diacyl-sn-glycerol
  PC = 1,2-diacyl-sn-glycero-3-phosphocholine
  CMP = cytidine 5'-monophosphate(2-)
  Homologues of Diacylglycerol cholinephosphotransferase = any of LOC103449319, LOC103431839
Leads to: step 3

Step 3. phosphatidylcholine+H2O->choline+1,2-diacylglycerol-3-phosphate
Inputs: PC [cytosol] + H2O
Outputs: PA [cytosol] + Cho [cytosol]
Enzyme or catalyst: phospholipase D [cytosol], D-type glycerophospholipase activity (EC 3.1.4.4)
Where:
  PA = phosphatidate(2-)
  Cho = choline
  phospholipase D = any of Homologues of phospholipase D
  Homologues of phospholipase D = any of MD02G0104900, MD15G0005300, MD15G0208100

Participating genes (12): LOC103431839, LOC103435306, LOC103437260, LOC103445997, LOC103448088, LOC103449319, MD02G0104900, MD09G0121400, MD15G0005300, MD15G0151800, MD15G0208100, MD17G0113600